Organism: Physcomitrium patens
Source: MapMan bin assignment (MapMan store resource 542)

Genes assigned to this bin (1):
- pp3c14_5580v3.1

MapMan bin: Cell division > cytokinesis > preprophase microtubule organization > TON1-TRM-PP2A (TTP) preprophase band formation complex > component TON1
Identifier: 13.4.1.2.1
Parent bin: Cell division > cytokinesis > preprophase microtubule organization > TON1-TRM-PP2A (TTP) preprophase band formation complex
